L-leucine biosynthesis in Globisporangium ultimum
Subsystem of 16bestgem Pythium ultimum, a genome-scale metabolic model of Globisporangium ultimum. It holds 3 reactions and 2 genes.

reaction | equation | compartment | EC | gene rule | PMID
2-ISOPROPYLMALATESYN-RXN: 3-Carboxy-3-hydroxy-4-methylpentanoate 3-methyl-2-oxobutanoate-lyase | acetyl-CoA + 3-methyl-2-oxobutanoate + H2O => (2S)-2-isopropylmalate + CoA + H+ | cytosol | - | PYU1_T007100 | -
BRANCHED-CHAINAMINOTRANSFERLEU-RXN: L-Leucine:2-oxoglutarate aminotransferase | L-leucine + 2-oxoglutarate <=> L-glutamate + 4-methyl-2-oxopentanoate | cytosol | - | PYU1_T007342 | -
RXN-7800: 2-Oxo-4-methyl-3-carboxypentanoate decarboxylation | H+ + (2S)-2-isopropyl-3-oxosuccinate => 4-methyl-2-oxopentanoate + CO2 | cytosol | - | - | -

Genes: PYU1_T007100, PYU1_T007342